Organism: Arboricoccus pini. Proteins placed by automatic annotation (unreviewed entries).

Sub-pathway: menaquinol from 1,4-dihydroxy-2-naphthoate
Step 2 of 2: demethylmenaquinone methyltransferase (EC 2.1.1.163); 2-methoxy-6-polyprenyl-1,4-benzoquinol methylase (EC 2.1.1.201). Genes: ubiE (SAMN07250955_103139, A0A212QSF6)
  a 2-demethylmenaquinol + S-adenosyl-L-methionine = a menaquinol + S-adenosyl-L-homocysteine + H(+) [RHEA:42640]
  a 2-methoxy-6-(all-trans-polyprenyl)benzene-1,4-diol + S-adenosyl-L-methionine = a 5-methoxy-2-methyl-3-(all-trans-polyprenyl)benzene-1,4-diol + S-adenosyl-L-homocysteine + H(+) [RHEA:28286]

Pathway: menaquinone biosynthesis (quinol/quinone metabolism) in Arboricoccus pini.
